Organism: Solemya velesiana gill symbiont. Proteins placed by automatic annotation (unreviewed entries).

Sub-pathway: (S)-dihydroorotate from bicarbonate
Step 1 of 3: carbamoyl-phosphate synthase (glutamine-hydrolyzing) (EC 6.3.5.5); glutaminase (EC 3.5.1.2). Genes: carA (BOW51_10190, A0A1T2KSJ5)
  hydrogencarbonate + L-glutamine + 2 ATP + H2O = carbamoyl phosphate + L-glutamate + 2 ADP + phosphate + 2 H(+) [RHEA:18633]
  L-glutamine + H2O = L-glutamate + NH4(+) [RHEA:15889]
Step 1 of 3: carbamoyl-phosphate synthase (glutamine-hydrolyzing) (EC 6.3.5.5); carbamoyl-phosphate synthase (ammonia) (EC 6.3.4.16). Genes: carB (BOW51_10185, A0A1T2KSH7)
  hydrogencarbonate + L-glutamine + 2 ATP + H2O = carbamoyl phosphate + L-glutamate + 2 ADP + phosphate + 2 H(+) [RHEA:18633]
  hydrogencarbonate + NH4(+) + 2 ATP = carbamoyl phosphate + 2 ADP + phosphate + 2 H(+) [RHEA:18029]
Step 2 of 3: aspartate carbamoyltransferase (EC 2.1.3.2). Genes: BOW51_00030 (A0A1T2KYA1)
  carbamoyl phosphate + L-aspartate = N-carbamoyl-L-aspartate + phosphate + H(+) [RHEA:20013]

Sub-pathway: UMP from orotate
Step 1 of 2: orotate phosphoribosyltransferase (EC 2.4.2.10). Genes: pyrE (BOW51_02370, A0A1T2KXB5)
  orotidine 5'-phosphate + diphosphate = orotate + 5-phospho-alpha-D-ribose 1-diphosphate [RHEA:10380]

Not placed at a step:
Member. Genes: pyrD (BOW51_03780, A0A1T2KWG1)
  (S)-dihydroorotate + A = orotate + AH2 [RHEA:18073]

Pathway: UMP biosynthesis via de novo pathway (pyrimidine metabolism) in Solemya velesiana gill symbiont.
